Organism: Daucus carota
Source: MapMan bin assignment (PLAZA 5.0)

Type-I-residues E3 ligase (1):
DCAR_009228

Type-II-residues E3 ligase (1):
DCAR_018569

MapMan bin: Protein homeostasis > ubiquitin-proteasome system > N-degron pathways > Arg/N-degron pathway > Arg/N-recognin activities
Identifier: 19.2.1.2.2
Parent bin: Protein homeostasis > ubiquitin-proteasome system > N-degron pathways > Arg/N-degron pathway
Child terms with annotated genes: Protein homeostasis > ubiquitin-proteasome system > N-degron pathways > Arg/N-degron pathway > Arg/N-recognin activities > type-I-residues E3 ubiquitin ligase (PRT6) (1); Protein homeostasis > ubiquitin-proteasome system > N-degron pathways > Arg/N-degron pathway > Arg/N-recognin activities > type-II-residues E3 ubiquitin ligase (PRT1) (1)
